# External stimuli response > drought

Organism: Carica papaya
Source: MapMan bin assignment (PLAZA 5.0)

External stimuli response > drought > stomatal closure signalling (1):
- Cpa.g.sc52.83

Identifier: 26.5
Parent bin: External stimuli response
Child terms with annotated genes: External stimuli response > drought > stomatal closure signalling (1)
